Glycine, serine and threonine metabolism in unclassified Clostridiales 2 (metagenomic species pangenome msp_1004)
Subsystem of Gut microbiome atlas model msp_1004, a genome-scale metabolic model of unclassified Clostridiales 2 (metagenomic species pangenome msp_1004). It holds 8 reactions.
The model file names no subsystems; reactions are grouped by the subsystem or pathway that their identifiers have in BiGG, VMH, KEGG or MetaCyc, so a group may be only a fragment of its pathway.

reaction | equation | compartment | EC | gene rule | PMID
rxn00165: L-serine ammonia-lyase | L-Serine -> NH3 + Pyruvate | cytosol | 4.2.1.13, 4.3.1.15, 4.3.1.17, 4.3.1.19 | - | -
rxn00337: ATP:L-aspartate 4-phosphotransferase | ATP + L-Aspartate + H+ <-> ADP + 4-Phospho-L-aspartate | cytosol | 2.7.2.4 | - | -
rxn01643: L-Aspartate-4-semialdehyde:NADP+ oxidoreductase (phosphorylating) | NADP + Phosphate + L-Aspartate4-semialdehyde <-> NADPH + 4-Phospho-L-aspartate | cytosol | 1.2.1.11 | - | -
rxn00742: L-Cystathionine Lysteine-lyase (deaminating) | H2O + Cystathionine <-> NH3 + L-Cysteine + 2-Oxobutyrate | cytosol | 4.4.1.1 | - | -
rxn04142: L-Allothreonine acetaldehyde-lyase | L-Allothreonine -> Glycine + Acetaldehyde | cytosol | 4.1.2.5 | - | -
rxn00275: Glycine:2-oxoglutarate aminotransferase | 2-Oxoglutarate + Glycine <-> L-Glutamate + Glyoxalate | cytosol | 2.6.1.4 | - | -
rxn00541: L-Threonine acetaldehyde-lyase | Glycine + Acetaldehyde -> L-Threonine | cytosol | 4.1.2.5 | - | -
rxn06377: glycine:lipoylprotein oxidoreductase (decarboxylating and | Glycine + H+ + Lipoylprotein -> CO2 + S-Aminomethyldihydrolipoylprotein | cytosol | 1.4.4.2 | - | -